sphingolipid biosynthesis (plants)

Organism: Kalanchoe fedtschenkoi
Source: KfedtschenkoiCyc enzyme list, placed on PMN pathways by enzyme name (computationally predicted pathway/genome database)

Steps:
1. H+ + L-serine + palmitoyl-CoA => CO2 + 3-dehydrosphinganine + coenzyme A (EC 2.3.1.50; SERINE-C-PALMITOYLTRANSFERASE-RXN)
   enzyme: serine palmitoyltransferase, encoded by Kaladp0170s0003, Kaladp0083s0043, Kaladp0022s0101, Kaladp0099s0021, Kaladp0032s0194, Kaladp0001s0241
2. 3-dehydrosphinganine + NADPH + H+ => sphinganine + NADP+ (EC 1.1.1.102; 3-DEHYDROSPHINGANINE-REDUCTASE-RXN)
   enzyme: 3-ketodihydrosphingosine reductase, encoded by Kaladp0427s0013
   enzyme: 3-dehydrosphinganine reductase, encoded by Kaladp0060s0154
3. sphinganine + an acyl-CoA => a dihydroceramide + coenzyme A + H+ (EC 2.3.1.24; RXN-7792)
   no enzyme is linked to this step in the database
4. a dihydroceramide + a sterol 3-glucoside => a β-D-glucosyl-N-acylsphinganine + a sterol (EC 2.4.1; RXN-7801)
   no enzyme is linked to this step in the database
5. UDP-α-D-glucose + a dihydroceramide => a β-D-glucosyl-N-acylsphinganine + UDP + H+ (EC 2.4.1.80; RXN-7793)
   enzyme: Ceramide glucosyltransferase, encoded by Kaladp0042s0230, Kaladp0081s0109
   follows step 3
6. a β-D-glucosyl-N-acylsphinganine + dioxygen + 2 ferrocytochrome b5 + 2 H+ => a β-D-glucosyl-N-acylsphingosine + 2 ferricytochrome b5 + 2 H2O (EC 1.14.19.17; RXN-11341)
   no enzyme is linked to this step in the database
   follows step 4
7. a dihydroceramide + dioxygen + 2 ferrocytochrome b5 + 2 H+ => a (C18)-phytoceramide + H2O + 2 ferricytochrome b5 (EC 1.14.18.5; RXN-14250)
   enzyme: sphingolipid 4-monooxygenase, encoded by Kaladp0101s0261, Kaladp0071s0112, Kaladp0061s0179
   follows step 3
8. a (C18)-phytoceramide + dioxygen + 2 ferrocytochrome b5 + 2 H+ => an (8E)-4-hydroxysphing-8-enine ceramide + 2 ferricytochrome b5 + 2 H2O (EC 1.14.19.29; RXN-7798)
   enzyme: ceramide II desaturase, encoded by Kaladp0095s0515
9. a dihydroceramide + ATP => a dihydroceramide 1-phosphate + ADP + H+ (EC 2.7.1.138; RXN-7799)
   enzyme: Ceramide kinase, encoded by Kaladp0096s0083, Kaladp0096s0100, Kaladp0008s0148
   follows step 3
10. a dihydroceramide + dioxygen + 2 ferrocytochrome b5 + 2 H+ => a (2'R)-2'-hydroxydihydroceramide + 2 ferricytochrome b5 + H2O (EC 1.14.18.7; RXN-7796)
   no enzyme is linked to this step in the database
   follows step 3
11. a 1-phosphatidyl-1D-myo-inositol + a dihydroceramide => an inositol phosphodihydroceramide + a 1,2-diacyl-sn-glycerol (EC 2.7.1; RXN-7795)
   enzyme: inositolphosphorylceramide synthase, encoded by Kaladp0011s0526, Kaladp0058s0619, Kaladp0048s0258, Kaladp0048s0279
   follows step 3
12. sphinganine + ATP => H+ + sphinganine 1-phosphate + ADP (EC 2.7.1.91; SPHINGANINE-KINASE-RXN)
   enzyme: sphinganine kinase, encoded by Kaladp0095s0341, Kaladp0039s0189
   follows step 2
13. sphinganine + dioxygen + 2 ferrocytochrome b5 + 2 H+ => phytosphingosine + H2O + 2 ferricytochrome b5 (EC 1.14.18.5; RXN3O-1380)
   no enzyme is linked to this step in the database
   follows step 2

Genes (23): Kaladp0170s0003, Kaladp0083s0043, Kaladp0022s0101, Kaladp0099s0021, Kaladp0032s0194, Kaladp0001s0241, Kaladp0427s0013, Kaladp0060s0154, Kaladp0042s0230, Kaladp0081s0109, Kaladp0101s0261, Kaladp0071s0112, Kaladp0061s0179, Kaladp0095s0515, Kaladp0096s0083, Kaladp0096s0100, Kaladp0008s0148, Kaladp0011s0526, Kaladp0058s0619, Kaladp0048s0258, Kaladp0048s0279, Kaladp0095s0341, Kaladp0039s0189

Identifier: PWY-5129
Synonyms: ceramide biosynthesis (plants)
Pathway class: Sphingolipid Biosynthesis
Evidence in the reference record: computational

Summary (from the reference record of this pathway):
General Background Sphingolipids are ubiquitous components of eukaryotic cells. They are composed of a long-chain base (amino alcohol), an amide linked fatty acyl chain, and a polar head. The predominant long-chain bases in plants are C18 amino alcohols, with sphinganine, 4-hydroxysphinganine, and 4-hydroxy-8-sphingenine being the prevalent long-chain bases. Whilst, the prevalent long-chain bases of many mammalian sphingolipids, sphingosine (4-sphingenine), is found only in trace amounts in plants. The predominant fatty acyl chains in plants are alpha-hydroxy fatty acids, with saturated C22 to C26 hydroxy fatty acyl chains, especially 2-hydroxylignoceric acid, are the most common ones. Ceramide (without a polar head group), glucosylceramide, and derivatives of inositolphosphorylceramide are the predominant plant sphingolipids. Sphingomyelin, which has phosphocholine as the polar head group and is the major phosphosphingolipid in animals, has not been detected in plants. On the other hand, yeast contains exclusively inositolphosphorylceramides. Species- and tissue-specific diversity of the long-chain base and fatty acyl chain exists in plant glucosylceramides. In general, seed glucosylceramides are enriched with dihydroxy long-chain bases and C16 to C20 saturated hydroxy fatty acids. In contrast, leaves are enriched with trihydroxy long-chain bases and very long-chain (C20 to C26) saturated and monoenoic hydroxy fatty acids. Monoenoic hydroxyl fatty acids are predominantly found in glucosylceramides from cold hardy crops and Arabidopsis. It is estimated that sphingolipids account for up to 10% of total lipids in plants. Glucosylceramide is the major sphingolipid. It is a significant lipid component of the plant cell plasma and tonoplast. While our knowledge of sphingolipid functions are mainly learned from studies in mammals and yeast, plant sphingolipids are thought to serve as membrane structural components and signal molecules. About This Pathway Two mechanisms were shown for ceramide formation via condensation of a fatty acyl group with the amino group of a long chain base. One utilizes acyl-CoAs and is catalyzed by sphinganine N-acyltransferase, the other uses free fatty acids by ceramide synthase. The sphinganine N-acyltransferase route is most likely the major route in plants. The relative activity of sphinganine N-acyltransferase using acyl-CoA of varying chain length from 16 to 24 carbons parallel the distribution of fatty acyl chains in glucosylceramides from different plant sources. It suggests that sphinganine N-acyltransferase plays a key role in determining the respective acyl chain composition of naturally occurring plant glucosylceramides. Although hydroxylation of the long chain base can occur with free sphinganine, hydroxylation and desaturation of long chain bases, as well as alpha-hydroxylation of fatty acyl chains, occur primarily after the formation of ceramides.
